698956.3 (emmamglass/Gardnerella_Pangenome): Reactions with no subsystem
Organism: Gardnerella lacydonensis
102 reactions and 74 genes.
The model names genes by KEGG entries, such as gvh:HMPREF9231_0553. These are probably homologs, not this organism's own genes.

1. O3-Acetyl-L-serine acetate-lyase (adding hydrogen sulfide) (rxn33241_c), EC 2.5.1.47, 2.5.1.49
   H2S2O3 + O-Acetyl-L-serine + trdrd <-> Acetate + Sulfite + L-Cysteine + trdox + H+  (cytosol)
   Genes: gvh:HMPREF9231_0553 or pfla:Pflav_073950

2. Threonine dehydrogenase (rxn13143_c)
   H2O + NAD + L-Threonine <-> NADH + Acetate + Glycine + 2 H+  (cytosol)

3. tRNA uridine 5-carboxymethylaminomethyl modification (rxn14208_c)
   Glycine + 5-Formyltetrahydrofolate + AH2 + tRNA containing s2U <-> H2O + Tetrahydrofolate + A + tRNA containing cnm5s2U  (cytosol)
   Genes: drm:Dred_3324 or saly:E8E00_13815

4. Glycodeoxycholate amidohydrolase (rxn03094_c), EC 3.5.1.24
   Glycodeoxycholate + H2O <-> Deoxycholate + Glycine  (cytosol)
   Genes: metg:HT051_02635

5. Protein synthesis (B. subtilis) (rxn05296_c)
   0.4928 L-Glutamate + 0.7723 Glycine + 0.5051 L-Alanine + 0.6114 L-Lysine + 0.2801 L-Aspartate + 0.3653 L-Arginine + 0.4928 L-Glutamine + 0.4091 L-Serine + 0.2145 L-Methionine + 0.1028 L-Tryptophan + 0.3329 L-Phenylalanine + 0.2097 L-Tyrosine + 0.1073 L-Cysteine + 0.6555 L-Leucine + 0.1546 L-Histidine + 0.3041 L-Proline + 0.2801 L-Asparagine + 0.5807 L-Valine + 0.3526 L-Threonine + 0.5107 L-Isoleucine <-> Protein  (cytosol)

6. rxn05787 (rxn05787_c)
   Protein <-> L-Glutamyl-tRNA-Glu  (cytosol)

7. Glutamyl-tRNA synthetase, mitochondrial (rxn13032_c)
   ATP + L-Glutamate <-> PPi + AMP + L-Glutamyl-tRNA-Glu  (cytosol)

8. L Glutamate Trna Glu Ligase Amp Forming (rxn31475_c)
   33 ATP + 26 L-Glutamate + 12 tRNA-Glu <-> 22 PPi + 43 AMP + 39 H+ + 6 L-Glutamyl-tRNA-Glu  (cytosol)

9. Protein biosynthesis (protein_rxn)
   0.5 L-Alanine + 0.25 L-Arginine + 0.5 L-Asparagine + 0.5 L-Aspartate + 0.05 L-Cysteine + 0.25 L-Glutamine + 0.5 L-Glutamate + 0.5 Glycine + 0.05 L-Histidine + 0.5 L-Isoleucine + 0.5 L-Leucine + 0.5 L-Lysine + 0.25 L-Methionine + 0.5 L-Phenylalanine + 0.25 L-Proline + 0.5 L-Serine + 0.5 L-Threonine + 0.05 L-Tryptophan + 0.25 L-Tyrosine + 0.5 L-Valine + H2O + 20 ATP -> Protein biosynthesis + 20 ADP + 20 Phosphate  (cytosol)

10. Biomass Reaction (biomass_GmNeg)
   0.4 Protein biosynthesis + 0.15 RNA transcription + 0.05 DNA replication + 0.05 Lipid + 0.2 Cofactor Pool + 20 H2O + 20 ATP -> Biomass + 20 ADP + 20 Phosphate  (cytosol)

11. Taurodeoxycholate amidohydrolase (rxn03095_c), EC 3.5.1.24
   Taurodeoxycholate + H2O <-> Taurine + Deoxycholate  (cytosol)
   Genes: metg:HT051_02635

12. R02818 (rxn15366_c)
   L-Cysteine -> L-Serine  (cytosol)

13. L-serine:tRNASec ligase (AMP-forming) (rxn31730_c), EC 6.1.1.11
   tRNA(Sec) + ATP + L-Serine <-> L-Seryl-tRNA(Sec) + 2 ADP + PPi + AMP  (cytosol)
   Genes: gvg:HMPREF0421_20415

14. Phosphatidylserine Synthase, Yeast-Specific (rxn05281_c)
   L-Serine + 0.01 CDP-diacylglycerol <-> CMP + H+ + 0.01 ps_BS  (cytosol)

15. biotin synthase (ala-L producing) (rxn10089_c)
   Dethiobiotin + L-Cysteine -> L-Alanine + 2 H+ + BIOT  (cytosol)

16. N-Acetylmuramoyl-Ala amidohydrolase (rxn02875_c), EC 3.5.1.28
   N-Acetylmuramoyl-Ala + H2O <-> N-Acetyl-D-muramoate + L-Alanine  (cytosol)
   Genes: aft:BBF96_05200 or geq:CG018_04855 or aur:HMPREF9243_1865 or cth:Cthe_0605 or lagl:BEN83_03485

17. Cofactor Pool (cofactor_rxn)
   0.005 ABEE + 0.005 Mn2+ + 0.005 Na+ + 0.005 Ca2+ + 0.005 Fe2+ + 0.005 K+ + 0.005 BIOT + 0.005 PAN + 0.005 Pyridoxol + 0.005 Folate + 0.005 Nicotinamide + 0.005 Riboflavin + 0.005 Thiamin + 0.005 Co2+ + 0.005 Mg + 0.005 Cl- + 0.005 Acetyl-CoA + 0.0005 CoA + 0.0005 FAD + 0.005 NAD + 0.005 NADH + 0.005 NADP + 0.005 NADPH + 0.005 ATP + 0.005 ADP + 0.5 Phosphate + 0.005 PPi + 0.005 GTP + 0.005 GDP -> Cofactor Pool  (cytosol)

18. ATP:adenylylsulfate 3'-phosphotransferase (rxn03372_c), EC 2.7.1.25
   Adenylylselenate + ATP <-> 3'-Phosphoadenylylselenate + ADP + H+  (cytosol)
   Genes: rpe:RPE_1761 or gak:X907_0578 or azt:TSH58p_03810 or abq:ABAZ39_06030

19. Fructokinase (rxn33497_c), EC 2.7.1.1, 2.7.1.4
   ATP + D-Fructose <-> D-fructose-6-phosphate + ADP + H+  (cytosol)
   Genes: gvh:HMPREF9231_0350

20. Os03g0599800 protein (rxn21936_c), EC 5.4.99.30
   UDP-L-arabinofuranose <-> UDP-L-arabinose  (cytosol)
   Genes: gvg:HMPREF0421_20414 or lacy:A4V08_23345

21. 1,4-alpha-glucan branching enzyme / starch branching enzyme class II (SBE2-1) (rxn31229_c), EC 2.4.1.18
   2 Amylose <-> Starch  (cytosol)
   Genes: gvh:HMPREF9231_0586

22. [matodextrin has been excluded, C unbalanced]beta-amylase (BMY1) / 1,4-alpha-D-glucan maltohydrolase (rxn34305_c), EC 3.2.1.2
   H2O + Starch <-> Maltose  (cytosol)
   Genes: gvg:HMPREF0421_20243 or gvg:HMPREF0421_20579 or gvg:HMPREF0421_20224 or gvh:HMPREF9231_0650

23. Alpha-Amylase, Amy3, Putative / 1,4-Alpha-D-Glucan Glucanohydrolase, Putative (rxn31228_c), EC 3.2.1.1
   Starch <-> Dextrin  (cytosol)
   Genes: gvg:HMPREF0421_20243 or gvg:HMPREF0421_20579

24. Isomaltase (rxn34303_c), EC 3.2.1.10
   2 H2O + Dextrin <-> 2 ALPHA-D-GLUCOSE  (cytosol)
   Genes: gvh:HMPREF9231_0082

25. R06199 (rxn15596_c), EC 3.2.1.10, 3.2.1.3
   H2O + Dextrin <-> ALPHA-D-GLUCOSE  (cytosol)
   Genes: gvh:HMPREF9231_0082

26. dTDPglucose 4-epimerase (rxn32605_c), EC 5.1.3.2
   dTDPglucose <-> dTDP-galactose  (cytosol)
   Genes: gvg:HMPREF0421_21174 or con:TQ29_09885

27. (Deoxyribonucleotide)n:5'-phospho-(deoxyribonucleotide)m ligase (AMP-forming, NMN-forming) (rxn15043_c), EC 6.5.1.2
   DNA 5'-phosphate + NAD <-> DNA + AMP + Nicotinamide ribonucleotide  (cytosol)
   Genes: rmc:RMONA_03735 or gvg:HMPREF0421_20836 or rum:CK1_05510

28. (Deoxyribonucleotide)n:5'-phospho-(deoxyribonucleotide)m ligase (AMP-forming) (rxn15042_c), EC 6.5.1.1
   DNA 5'-phosphate + ATP <-> PPi + AMP + DNA  (cytosol)
   Genes: pek:FFJ24_021275

29. Cyanoglycoside glucohydrolase (rxn32425_c), EC 3.2.1.21
   Cyanoglycoside + H2O <-> Cyanohydrin + D-Glucose  (cytosol)
   Genes: now:GBF35_11770 or noa:BKM31_32915

30. B-Galactosidase (rxn29965_c), EC 3.2.1.108, 3.2.1.23
   Galactose + D-Glucose -> LACT + H2O  (cytosol)
   Genes: lrs:PX52LOC_03356 or tit:Thit_0052 or gvg:HMPREF0421_20100 or alus:STSP2_02529 or gvg:HMPREF0421_21247

31. Atp:L-Selenomethione S-Adenosyltransferase (rxn03264_c), EC 2.5.1.6
   H2O + ATP + Selenomethionine <-> Se-Adenosylselenomethionine + Phosphate + PPi + H+  (cytosol)
   Genes: gvg:HMPREF0421_20762 or geq:CG018_04705

32. 3'(2'),5'-BISPHOSPHATE-NUCLEOTIDASE-RXN (rxn32810_c), EC 3.1.3.7
   Adenosine 3-5-bisphosphate + H2O -> Phosphate + AMP  (cytosol)
   Genes: kst:KSMBR1_2007 or dal:Dalk_2742 or gvg:HMPREF0421_20492

33. acyl-ACP:1-acyl-sn-glycerol-3-phosphate 2-O-acyltransferase (rxn14402_c), EC 2.3.1.51
   Acyl-[acyl-carrier protein] + 1-Acyl-sn-glycerol 3-phosphate <-> ACP + 1,2-diacyl-sn-glycerol 3-phosphate  (cytosol)
   Genes: gvg:HMPREF0421_20601 or air:NCTC12972_01129

34. glycoprotein-phosphatidylinositol phosphatidohydrolase (rxn07123_c), EC 3.1.4.50
   H2O <-> 1,2-diacyl-sn-glycerol 3-phosphate  (cytosol)

35. Butyryl [Acyl Carrier Protein] Malonyl [Acyl Carrier Protein] C Acyltransferase Decarboxylating (rxn31460_c)
   18 H+ + 15 Butyryl-ACP + 4 Malonyl-acyl-carrierprotein- <-> 4 CO2 + 4 3-Oxohexanoyl-[acp] + 15 ACP  (cytosol)

36. glycerol-3-phosphate acyltransferase (C14:0) (rxn08547_c), EC 2.3.1.15
   Glycerol-3-phosphate + Myristoyl-ACP <-> 1-tetradecanoyl-sn-glycerol 3-phosphate + ACP  (cytosol)

37. 1-tetradecanoyl-sn-glycerol 3-phosphate O-acyltransferase (n-C14:0) (rxn08084_c), EC 2.3.1.51
   1-tetradecanoyl-sn-glycerol 3-phosphate + H+ + Myristoyl-ACP <-> 1,2-ditetradecanoyl-sn-glycerol 3-phosphate + ACP  (cytosol)

38. CDP-Diacylglycerol pyrophostatase (n-C14:0) (rxn08200_c), EC 3.6.1.26
   CDP-1,2-ditetradecanoylglycerol + H2O <-> 1,2-ditetradecanoyl-sn-glycerol 3-phosphate + CMP + H+  (cytosol)

39. diacylglycerol kinase (n-C14:0) (rxn08295_c), EC 2.7.1.107
   ATP + 1,2-Diacyl-sn-glycerol ditetradecanoyl <-> ADP + 1,2-ditetradecanoyl-sn-glycerol 3-phosphate  (cytosol)

40. Pled (rxn26310_c), EC 2.7.7.65
   2 GTP <-> cdiGMP + 2 PPi + 2 H+  (cytosol)
   Genes: dto:TOL2_C38020 or bmx:BMS_2753 or mbu:Mbur_1899 or cap:CLDAP_13880 or gba:J421_2715 or bsed:DN745_08300 or pcay:FRD00_28285

41. Se-Adenosylselenohomocysteine hydrolase (rxn03378_c), EC 3.3.1.1
   Se-Adenosylselenohomocysteine + H2O <-> Selenohomocysteine + Adenosine  (cytosol)
   Genes: gvg:HMPREF0421_20382

42. Dolichyl-Diphosphooligosaccharide:Protein-L-Asparagine Oligopolysaccharidotransferase (rxn06620_c), EC 2.4.1.119, 2.4.99.18
   Protein asparagine + Oligosaccharide-PP-Dol <-> Glycoprotein with the oligosaccharide chain attached by N-glycosyl linkage to protein L-asparagine + Dolichyl diphosphate  (cytosol)
   Genes: ndv:NDEV_0103

43. (S)-2-Aceto-2-hydroxybutanoate pyruvate-lyase (carboxylating) (rxn31792_c), EC 2.2.1.6
   2-Oxobutyrate + 2-Hydroxyethyl-ThPP <-> 2-Aceto-2-hydroxybutanoate + TPP  (cytosol)
   Genes: gvh:HMPREF9231_0674

44. (S)-2-Acetolactate pyruvate-lyase (carboxylating) (rxn34626_c), EC 2.2.1.6
   2-Hydroxyethyl-ThPP + Pyruvate <-> TPP + (2S)-2-hydroxy-2-methyl-3-oxobutanoate  (cytosol)
   Genes: gvh:HMPREF9231_0674

45. 2-Acetolactate pyruvate-lyase (carboxylating) (rxn33391_c), EC 2.2.1.6
   Pyruvate + 2-Hydroxyethyl-ThPP <-> TPP + ALCTT  (cytosol)
   Genes: gvh:HMPREF9231_0674

46. ATP:N-acetyl-D-glucosamine 1-phosphotransferase (rxn15882_c), EC 2.7.1.162
   ATP + N-Acetyl-beta-D-glucosamine <-> 2-acetamido-2-deoxy-1-O-phosphonato-alpha-D-glucopyranose + ADP + H+  (cytosol)
   Genes: mro:MROS_1678

47. Udp-Glucose:1,2-Diacyl-3-O-(Alpha-D-Glucopyranosyl)-Sn-Glycerol (1->2) Glucosyltransferase (rxn06869_c), EC 2.4.1.208
   1,2-Diacyl-3-O-(alpha-D-glucopyranosyl)-sn-glycerol + UDP-glucose <-> Glcalpha1->2Glcalpha1->3acyl2Gro + UDP  (cytosol)
   Genes: fma:FMG_0874

48. Glucose 6-Phosphate Dehydrogenase (G6P-A) (rxn35355_c), EC 1.1.1.49
   NADP + 6-O-phosphonato-alpha-D-glucopyranose <-> NADPH + H+ + 6-phospho-D-glucono-1-5-lactone  (cytosol)
   Genes: gvg:HMPREF0421_21326

49. biotin carboxylase (rxn34708_c), EC 6.3.4.14
   ATP + H2CO3 + Holo-[carboxylase] <-> Carboxybiotin-carboxyl-carrier protein + ADP + Phosphate + H+  (cytosol)
   Genes: gvg:HMPREF0421_21230

50. L-lysine:[tRNA(Ile2)]-cytidine34 ligase (AMP-forming) (rxn16439_c), EC 6.3.4.19
   [tRNA(Ile2)]-cytidine34 + ATP + L-Lysine <-> [tRNA(Ile2)]-lysidine34 + H2O + PPi + AMP  (cytosol)
   Genes: gvh:HMPREF9231_1115 or dra:DR_1207

51. tRNA-guanine:queuine tRNA-ribosyltransferase (rxn06485_c), EC 2.4.2.29
   Base Q + tRNA guanine <-> tRNA queuine + Guanine  (cytosol)
   Genes: gvh:HMPREF9231_0066

52. R05617_c (rxn31476_c)
   14 Farnesylfarnesylgeraniol + 37 1-4-Dihydroxy-2-naphthoate <-> 47 2dmmq7 + 27 CO2 + 14 PPi + 135 H+  (cytosol)
   Genes: gvh:HMPREF9231_0993

53. Monocarboxylic acid amide amidohydrolase (rxn06522_c), EC 3.5.1.4
   Monocarboxylic acid amide + H2O <-> NH3 + Carboxylic acid  (cytosol)
   Genes: lagg:B0E33_10030 or vei:Veis_0353

54. Atp R Mevalonate 5 Phosphotransferase (rxn31430_c)
   9 ATP + 2 Mevalonic acid -> 9 5-phosphomevalonate + 9 ADP + 11 H+  (cytosol)
   Genes: gvg:HMPREF0421_21153

55. CTP,CTP,ATP:tRNA cytidylyl,cytidylyl,adenylyltransferase (rxn16219_c), EC 2.7.7.72
   tRNA precursor + ATP + 2 CTP <-> tRNA with a 3' CCA end + 3 PPi  (cytosol)
   Genes: chu:CHU_2535

56. ATP:tRNA adenylyltransferase (rxn16223_c), EC 2.7.7.72
   tRNA with a 3' CC + ATP <-> PPi + H+ + tRNA with a 3' CCA end  (cytosol)
   Genes: chu:CHU_2535

57. CTP:tRNA cytidylyltransferase (rxn16220_c), EC 2.7.7.72
   CTP + tRNA precursor <-> tRNA with a 3' cytidine + PPi  (cytosol)
   Genes: chu:CHU_2535

58. CTP:tRNA cytidylyltransferase (rxn16221_c), EC 2.7.7.72
   CTP + tRNA with a 3' cytidine <-> tRNA with a 3' CC + PPi + H+  (cytosol)
   Genes: chu:CHU_2535

59. 2-dehydro-L-idonate:NADP+ 5-oxidoreductase (rxn15833_c), EC 1.1.1.274
   2-Dehydro-D-galactonate + NADP <-> 2,5-diketo-D-gluconate + NADPH + H+  (cytosol)
   Genes: gvg:HMPREF0421_20375

60. Cellulose Synthase (Udp-Forming) (rxn31840_c), EC 2.4.1.12
   UDP-glucose <-> Cellulose + UDP  (cytosol)
   Genes: pob:LPB03_08700

61. TECA4S (rxn10197_c)
   30 UDP-N-acetyl-D-galactosamine + H2O + 30 UDP-glucose <-> tcam + 30 UDP + 30 H+ + 30 UMP  (cytosol)

62. Minor Teichoic Acid Synthesis (N=30) (rxn05263_c)
   30 H2O + 30 UDP-glucose + 30 UDP-N-acetyl-D-galactosamine <-> tcam + 30 UDP + 60 H+ + 30 UMP  (cytosol)

63. DNA replication (dna_rxn)
   dATP + 0.5 dCTP + TTP + 0.5 dGTP + 4 ATP + H2O -> DNA replication + 4 ADP + 4 Phosphate + PPi  (cytosol)

64. Urea Amidohydrolase (rxn31388_c)
   2 H2O + 2 Urea -> 2 CO2 + 3 NH3  (cytosol)

65. Pyridoxal 5'-Phosphate Synthase (Glutamine Hydrolyzing) (rxn23024_c), EC 4.3.3.6
   NH3 + ribose-5-phosphate + Glyceraldehyde3-phosphate -> 4 H2O + Phosphate + Pyridoxal phosphate + H+  (cytosol)

66. CDP-Diacylglycerol pyrophostatase (n-C16:0) (rxn08202_c), EC 3.6.1.26
   CDP-1,2-dihexadecanoylglycerol + H2O <-> 1,2-dihexadecanoyl-sn-glycerol 3-phosphate + CMP + H+  (cytosol)

67. Phospholipase A1 (phosphatidate, n-C16:0) (periplasm) (rxn09126_c), EC 3.1.1.32
   H2O + 1,2-dihexadecanoyl-sn-glycerol 3-phosphate <-> H+ + Palmitate + 2-hexadecanoyl-sn-glycerol 3-phosphate  (cytosol)

68. Lysophospholipase L2 (2-acylglycerophosphotidate, n-C16:0) (rxn08820_c), EC 3.1.1.5
   2-hexadecanoyl-sn-glycerol 3-phosphate + H2O <-> 2 H+ + Glycerol-3-phosphate + Palmitate  (cytosol)

69. Phosphatidylglycerol synthase (n-C14:0) (rxn09109_c), EC 2.7.8.5
   CDP-1,2-ditetradecanoylglycerol + Glycerol-3-phosphate <-> Phosphatidylglycerophosphate ditetradecanoyl + CMP  (cytosol)

70. Lipid composition (lipid_rxn)
   0.005 Phosphatidylglycerophosphate ditetradecanoyl + 0.005 Phosphatidylglycerophosphate dihexadecanoyl + 0.005 Phosphatidylglycerol dioctadecanoyl + 0.005 Diglucosyl-1,2 dipalmitoylglycerol + 0.005 Diglucosyl-1,2 dimyristoylglycerol + 0.005 Monoglucosyl-1,2 dipalmitoylglycerol + 0.005 Monoglucosyl-1,2 dimyristoylglycerol -> Lipid  (cytosol)

71. Phosphatidylglycerol synthase (n-C16:0) (rxn09111_c), EC 2.7.8.5
   Glycerol-3-phosphate + CDP-1,2-dihexadecanoylglycerol <-> Phosphatidylglycerophosphate dihexadecanoyl + CMP  (cytosol)

72. Phospholipase A2 (phosphatidylglycerol, n-C18:0) (periplasm) (rxn09163_c), EC 3.1.1.4
   Phosphatidylglycerol dioctadecanoyl + H2O <-> H+ + ocdca + 1-Acyl-sn-glycero-3-phosphoglycerol octadecanoyl  (cytosol)

73. Lysophospholipase L1 (2-acylglycerophosphoglycerol, n-C18:0) (periplasm) (rxn08815_c), EC 3.1.1.5
   1-Acyl-sn-glycero-3-phosphoglycerol octadecanoyl + H2O <-> H+ + ocdca + Glycerophosphoglycerol  (cytosol)

74. Fatty acid oxidation (octadecanoate:ubiquinone) (rxn13699_c)
   8 H2O + ATP + 8 NAD + 9 CoA + ocdca + 8 Ubiquinone-8 <-> 8 NADH + PPi + AMP + 9 Acetyl-CoA + 9 H+ + 8 Ubiquinol-8  (cytosol)

75. Fatty acid oxidation (n-C16:0) (rxn10104_c)
   7 NADH + PPi + AMP + 8 Acetyl-CoA + 8 H+ + 7 FADH2 -> 7 H2O + ATP + 7 NAD + 8 CoA + 7 FAD + Palmitate  (cytosol)

76. rxn06477 (rxn06477_c)
   Cycloartenol <-> Zymosterol  (cytosol)

77. rxn03190 (rxn03190_c), EC 1.1.1.170, 1.1.1.270, 1.14.13.72
   Zymosterol + 2 CO2 -> 6 NADPH + 6 O2 + 6 H+  (cytosol)

78. Lysdh (rxn20059_c), EC 1.4.1.18
   NAD + L-Lysine -> NADH + NH3 + 2 H+ + delta1-Piperideine-6-L-carboxylate  (cytosol)

79. dihydrodipicolinate reductase (rxn11223_c)
   delta1-Piperideine-6-L-carboxylate + NADP -> Dihydrodipicolinate + NADPH + H+  (cytosol)

80. DIHYDRODIPICSYN-RXN (rxn30653_c)
   Dihydrodipicolinate -> Pyruvate + L-Aspartate4-semialdehyde  (cytosol)

81. CDP diacylglycerol inositon 3-phosphatidyltransferase (rxn10737_c)
   L-Inositol + CDP-1,2-dihexadecanoylglycerol <-> CMP + H+ + 1-Phosphatidyl-myo-inositol  (cytosol)

82. phospholipase C (rxn10633_c)
   1-Phosphatidyl-myo-inositol + H2O <-> 1,2-Diacyl-sn-glycerol dihexadecanoyl + H+ + Inositol 1-phosphate  (cytosol)

83. palmitoyl-UDP-glucosyltransferase (monoglucosyl) (rxn10280_c)
   UDP-glucose + 1,2-Diacyl-sn-glycerol dihexadecanoyl <-> UDP + Monoglucosyl-1,2 dipalmitoylglycerol  (cytosol)

84. palmitoyl-UDP-glucosyltransferase (diglucosyl) (rxn10271_c)
   Monoglucosyl-1,2 dipalmitoylglycerol + UDP-glucose <-> Diglucosyl-1,2 dipalmitoylglycerol + UDP  (cytosol)

85. acyl-CoA:malonyl-CoA C-acyltransferase (decarboxylating, oxoacyl- (rxn05017_c), EC 2.3.1.161
   Dihydromonacolin L -> 11 NADPH + S-Adenosyl-L-methionine + Acetyl-CoA + 10 H+ + 8 Malonyl-CoA  (cytosol)

86. S-adenosyl-L-methionine:rRNA (guanine-N2-)-methyltransferase (rxn07214_c), EC 2.1.1.171, 2.1.1.172, 2.1.1.173
   S-Adenosyl-L-methionine + rRNA <-> rRNA containing N2-methylguanine + S-Adenosyl-homocysteine  (cytosol)
   Genes: lxy:O159_26620 or skl:C7J89_12945 or gvg:HMPREF0421_20525 or gvh:HMPREF9231_0392 or dsf:UWK_00711

87. S-Adenosyl-L-methionine:tRNA (guanine-N1-)-methyltransferase (rxn11548_c)
   tRNA guanine + S-Adenosyl-L-methionine <-> tRNA containing N1-methylguanine + S-Adenosyl-homocysteine + H+  (cytosol)
   Genes: gvh:HMPREF9231_0393

88. RNA transcription (rna_rxn)
   0.5 CTP + 0.5 UTP + 2 ATP + 0.5 GTP + H2O -> RNA transcription + 2 ADP + 2 Phosphate + PPi  (cytosol)

89. myristoyl-UDP-glucosyltransferase (monoglucosyl) (rxn10281_c)
   1,2-Diacyl-sn-glycerol ditetradecanoyl + UDP-glucose <-> UDP + Monoglucosyl-1,2 dimyristoylglycerol  (cytosol)

90. myristoyl-UDP-glucosyltransferase (diglucosyl) (rxn10272_c)
   Monoglucosyl-1,2 dimyristoylglycerol + UDP-glucose <-> Diglucosyl-1,2 dimyristoylglycerol + UDP  (cytosol)

91. para-aminobenzoate synthetase component II (rxn11258_c)
   L-Glutamine + Chorismate -> Pyruvate + L-Glutamate + H+ + ABEE  (cytosol)

92. rxn40941_c, EC 6.3.2.18
   ATP + L-Glutamate + Histamine -> ADP + Phosphate + H+  (cytosol)

93. 2-(S-Glutathionyl)acetyl chloride:glutathione R-transferase (rxn04897_c), EC 2.5.1.18
   GSH + 2-(S-Glutathionyl)acetyl chloride <-> 2-(S-Glutathionyl)acetyl glutathione  (cytosol)

94. rxn07060 (rxn07060_c), EC 3.2.1.110
   H2O -> L-Serine  (cytosol)

95. rxn06999 (rxn06999_c), EC 2.7.-.-
   Phosphatidylethanolamine <-> 1,2-Diacyl-sn-glycerol  (cytosol)

96. UGT2_BS (rxn05284_c)
   3 UDP-glucose + 0.01 1,2-Diacyl-sn-glycerol <-> 0.01 t12dg_BS + 3 UDP + 3 H+  (cytosol)

97. UDP-glucosyltransferase (triglucosyl) (rxn12669_c)
   UDP-glucose + d12dg_BS <-> t12dg_BS + UDP + H+  (cytosol)

98. UDP-glucosyltransferase (monoglucosyl) (rxn12667_c)
   UDP-glucose + 1,2-Diacyl-sn-glycerol <-> UDP + H+ + m12dg_BS  (cytosol)

99. UDP-glucosyltransferase (diglucosyl) (rxn12668_c)
   m12dg_BS + UDP-glucose <-> d12dg_BS + UDP + H+  (cytosol)

100. Sulfite Reductase (NADPH) (rxn34008_c), EC 1.8.1.2
   3 NADP + H2S -> 3 NADPH + 3 H+ + Sulfite  (cytosol)

101. rxn41785_c, EC 1.17.1.11
   NAD + 2 Formate + 2 Oxidized-ferredoxins <-> NADH + 2 CO2 + H+ + 2 Reduced-ferredoxins  (cytosol)

102. rxn41598_c, EC 1.18.6.2
   40 H2O + 40 ATP + N2 + 12 Reduced-ferredoxins <-> 40 ADP + 40 Phosphate + 2 NH3 + 26 H+ + 3 H2 + 12 Oxidized-ferredoxins  (cytosol)